# Coenzyme metabolism > FMN/FAD biosynthesis

Organism: Pisum sativum
Source: MapMan bin assignment (PLAZA 5.0)

Coenzyme metabolism > FMN/FAD biosynthesis > ribitol kinase (1):
- Psat4g012000

Coenzyme metabolism > FMN/FAD biosynthesis > FMN hydrolase (2):
Psat3g104160, Psat3g104840

Coenzyme metabolism > FMN/FAD biosynthesis > FAD synthetase (RibF) (1):
Psat6g234000

Coenzyme metabolism > FMN/FAD biosynthesis > FAD pyrophosphatase (1):
Psat3g068400

Coenzyme metabolism > FMN/FAD biosynthesis > monofunctional GTP cyclohydrolase II (RibA) (1):
Psat5g282600

Coenzyme metabolism > FMN/FAD biosynthesis > bifunctional GTP cyclohydrolase II (RibA) and DHBP synthase (RibB) (2):
Psat1g215720, Psat7g104320

Coenzyme metabolism > FMN/FAD biosynthesis > pyrimidine deaminase (PyrD) (1):
- Psat4g028280

Coenzyme metabolism > FMN/FAD biosynthesis > pyrimidine reductase (PyrR) (1):
- Psat3g102920

Coenzyme metabolism > FMN/FAD biosynthesis > pyrimidine phosphatase (PyrP) (1):
- Psat7g033440

Coenzyme metabolism > FMN/FAD biosynthesis > lumazine synthase (RibE) (2):
Psat5g058760 Psat7g088840

Coenzyme metabolism > FMN/FAD biosynthesis > riboflavin synthase (RibC) (1):
- Psat4g001880

Coenzyme metabolism > FMN/FAD biosynthesis > riboflavin kinase (2):
- Psat7g108520
- Psat5g291880

Identifier: 7.10
Parent bin: Coenzyme metabolism
Child terms with annotated genes: Coenzyme metabolism > FMN/FAD biosynthesis > ribitol kinase (1); Coenzyme metabolism > FMN/FAD biosynthesis > FMN hydrolase (2); Coenzyme metabolism > FMN/FAD biosynthesis > FAD synthetase (RibF) (1); Coenzyme metabolism > FMN/FAD biosynthesis > FAD pyrophosphatase (1); Coenzyme metabolism > FMN/FAD biosynthesis > monofunctional GTP cyclohydrolase II (RibA) (1); Coenzyme metabolism > FMN/FAD biosynthesis > bifunctional GTP cyclohydrolase II (RibA) and DHBP synthase (RibB) (2); Coenzyme metabolism > FMN/FAD biosynthesis > pyrimidine deaminase (PyrD) (1); Coenzyme metabolism > FMN/FAD biosynthesis > pyrimidine reductase (PyrR) (1); Coenzyme metabolism > FMN/FAD biosynthesis > pyrimidine phosphatase (PyrP) (1); Coenzyme metabolism > FMN/FAD biosynthesis > lumazine synthase (RibE) (2); Coenzyme metabolism > FMN/FAD biosynthesis > riboflavin synthase (RibC) (1); Coenzyme metabolism > FMN/FAD biosynthesis > riboflavin kinase (2)
